AGORA2 Bacillus licheniformis ERR2221106: genome-scale metabolic model of Bacillus licheniformis ERR2221106 (version 2.01)
AGORA2 reconstructs the metabolism of human-associated microbes: drafts from KBase/ModelSEED refined with the DEMETER pipeline (Heinken et al. 2023, PMID 36658342).

The model has 1517 reactions, 1242 metabolites and 1031 genes. Metabolites by compartment: cytosol 1079, extracellular space 163.

Subsystems (reactions, genes):
- Glycerophospholipid metabolism: 179, 27
- Transport, extracellular: 177, 199
- Exchange/demand reaction: 175, 114
- Fatty acid synthesis: 144, 20
- Cell wall biosynthesis: 70, 38
- Nucleotide interconversion: 63, 32
- Valine, leucine, and isoleucine metabolism: 41, 36
- Glycolysis/gluconeogenesis: 35, 44
- Arginine and proline metabolism: 34, 41
- Methionine and cysteine metabolism: 29, 25
- Pentose phosphate pathway: 26, 27
- Starch and sucrose metabolism: 24, 16
- Pyrimidine synthesis: 23, 17
- Folate metabolism: 22, 17
- Glycine, serine, alanine, and threonine metabolism: 22, 26
- Reactions with no subsystem: 22, 37
- Citric acid cycle: 20, 16
- Pyruvate metabolism: 18, 25
- Peptide metabolism: 18, 4
- Ubiquinone and other terpenoid-quinone biosynthesis: 18, 8
- NAD metabolism: 15, 13
- Pentose and glucuronate interconversions: 14, 18
- Purine catabolism: 14, 14
- Terpenoid backbone biosynthesis: 14, 9
- Thiamine metabolism: 12, 15
- Histidine metabolism: 12, 14
- Butanoate metabolism: 11, 18
- Vitamin B12 metabolism: 11, 4
- Aminosugar metabolism: 11, 17
- Purine synthesis: 11, 12
- Alanine and aspartate metabolism: 11, 17
- Vitamin B2 metabolism: 11, 12
- Phenylalanine metabolism: 11, 11
- Pyrimidine catabolism: 11, 6
- Fructose and mannose metabolism: 11, 12
- Glyoxylate and dicarboxylate metabolism: 11, 13
- Glutamate metabolism: 10, 15
- CoA synthesis: 10, 9
- Heme synthesis: 10, 13
- Inositol phosphate metabolism: 9, 6
- Propanoate metabolism: 9, 17
- Tryptophan metabolism: 9, 11
- Fatty acid oxidation: 8, 6
- Lysine metabolism: 7, 7
- Urea cycle: 7, 9
- Plant polysaccharide degradation: 7, 3
- Galactose metabolism: 7, 16
- Unassigned: 6, 4
- Tyrosine metabolism: 5, 7
- Vitamin B6 metabolism: 5, 9
- Biotin metabolism: 5, 7
- Glutathione metabolism: 4, 6
- Methane metabolism: 4, 4
- Beta-alanine metabolism: 4, 4
- Nucleotide salvage pathway: 4, 4
- Ascorbate and aldarate metabolism: 4, 3
- Cholesterol metabolism: 4, 4
- Sulfur metabolism: 4, 9
- Tetrahydrobiopterin metabolism: 3, 4
- Nitrogen metabolism: 3, 2
- ROS detoxification: 3, 10
- Aminobenzoate degradation: 2, 2
- Others: 2, 2
- tRNA Charging: 2, 2
- Naphthalene degradation: 2, 3
- Benzoate degradation: 1, 2
- Carbon fixation pathways in prokaryotes: 1, 1
- Miscellaneous: 1, 3
- Squalene and cholesterol synthesis: 1, 1
- Oxidative phosphorylation: 1, 1
- Lipoate metabolism: 1, 1
- Biosynthesis of siderophore group nonribosomal peptides: 1, 1